L-proline biosynthesis in Blastopirellula marina DSM 3645

Class: Amino-acid biosynthesis. Proteins placed by automatic annotation (unreviewed entries).

Sub-pathway: L-glutamate 5-semialdehyde from L-glutamate
Step 1 of 2: glutamate 5-kinase (EC 2.7.2.11). Genes: proB (DSM3645_17405, A3ZNQ3)
  L-glutamate + ATP = L-glutamyl 5-phosphate + ADP [RHEA:14877]
Step 2 of 2: glutamate-5-semialdehyde dehydrogenase (EC 1.2.1.41). Genes: proA (DSM3645_07665, A3ZXU8)
  L-glutamate 5-semialdehyde + phosphate + NADP(+) = L-glutamyl 5-phosphate + NADPH + H(+) [RHEA:19541]

Sub-pathway: L-proline from L-glutamate 5-semialdehyde
Step 1 of 1: pyrroline-5-carboxylate reductase (EC 1.5.1.2). Genes: proC (DSM3645_23116, A3ZQ60)
  L-proline + NADP(+) = (S)-1-pyrroline-5-carboxylate + NADPH + 2 H(+) [RHEA:14109]
  L-proline + NAD(+) = (S)-1-pyrroline-5-carboxylate + NADH + 2 H(+) [RHEA:14105]
